One subsystem of EMBL GEMs Croceicoccus pelagius Ery9, a genome-scale metabolic model of Croceicoccus pelagius Ery9: 12 reactions and 7 genes.
The model file names no subsystems; reactions are grouped by the subsystem or pathway that their identifiers have in BiGG, VMH, KEGG or MetaCyc, so a group may be only a fragment of its pathway.

reaction | equation | compartment | EC | gene rule | PMID
Murein D,D-carboxypeptidase (murein5p3p) (periplasm) | H2O + Two linked disacharide pentapeptide and tripeptide murein units (uncrosslinked, middle of chain) => D-Alanine + Two linked disacharide tetrapeptide and tripeptide murein units (uncrosslinked, middle of chain) | periplasm | 3.4.16.4 | WP_066761829.1 | -
Murein L,D-carboxypeptidase (murein4p3p) (periplasm) | H2O + Two linked disacharide tetrapeptide and tripeptide murein units (uncrosslinked, middle of chain) => D-Alanine + Two linked disacharide tripeptide murein units (uncrosslinked, middle of chain) | periplasm | 3.4.17.13 | - | -
Murein polymerizing transglycosylase | 2 Undecaprenyl-diphospho-N-acetylmuramoyl-(N-acetylglucosamine)-L-ala-D-glu-meso-2,6-diaminopimeloyl-D-ala-D-ala [cytosol] => 2 H+ [cytosol] + 2 Undecaprenyl diphosphate [cytosol] + Two linked disacharide pentapeptide murein units (uncrosslinked, middle of chain) [periplasm] | several | - | WP_066762044.1 or WP_082924316.1 or WP_082924525.1 or (WP_066763381.1 and WP_082924525.1) | -
Murein crosslinking transpeptidase 1A:(A2pm->D-ala) (periplasm) | Two linked disacharide pentapeptide murein units (uncrosslinked, middle of chain) => D-Alanine + Two disacharide linked murein units, pentapeptide crosslinked tetrapeptide (A2pm->D-ala) (middle of chain) | periplasm | - | WP_082924230.1 or WP_082924515.1 or WP_082924525.1 | -
Murein D,D-carboxypeptidase (murein5px4p) (periplasm) | H2O + Two disacharide linked murein units, pentapeptide crosslinked tetrapeptide (A2pm->D-ala) (middle of chain) => D-Alanine + Two disacharide linked murein units, tetrapeptide corsslinked tetrapeptide (A2pm->D-ala) (middle of chain) | periplasm | 3.4.16.4 | WP_066761829.1 | -
Murein crosslinking transpeptidase 1B:(A2pm->A2pm) (periplasm) | Two linked disacharide pentapeptide murein units (uncrosslinked, middle of chain) => D-Alanyl-D-alanine + Two disacharide linked murein units, pentapeptide corsslinked tripeptide (A2pm->A2pm) (middle of chain) | periplasm | - | WP_082924230.1 or WP_082924525.1 | -
Murein D,D-carboxypeptidase (murein5p5p) (periplasm) | H2O + Two linked disacharide pentapeptide murein units (uncrosslinked, middle of chain) => D-Alanine + Two linked disacharide pentapeptide and tetrapeptide murein units (uncrosslinked, middle of chain) | periplasm | 3.4.16.4 | WP_066761829.1 | -
Murein D,D-carboxypeptidase (murein5p4p) (periplasm) | H2O + Two linked disacharide pentapeptide and tetrapeptide murein units (uncrosslinked, middle of chain) => D-Alanine + Two linked disacharide tetrapeptide murein units (uncrosslinked, middle of chain) | periplasm | 3.4.16.4 | WP_066761829.1 | -
Murein L,D-carboxypeptidase (murein4p4p) (periplasm) | H2O + Two linked disacharide tetrapeptide murein units (uncrosslinked, middle of chain) => D-Alanine + Two linked disacharide tetrapeptide and tripeptide murein units (uncrosslinked, middle of chain) | periplasm | 3.4.17.13 | - | -
Murein polymerizing transglycosylase 2 (three linked units) | Undecaprenyl-diphospho-N-acetylmuramoyl-(N-acetylglucosamine)-L-ala-D-glu-meso-2,6-diaminopimeloyl-D-ala-D-ala [cytosol] + Two linked disacharide pentapeptide murein units (uncrosslinked, middle of chain) [periplasm] => H+ [cytosol] + Undecaprenyl diphosphate [cytosol] + Three linked disacharide pentapeptide murein units (uncrosslinked, middle of chain) [periplasm] | several | - | WP_082924525.1 or (WP_066763381.1 and WP_082924525.1) | -
Murein crosslinking transpeptidase 1A:(A2pm->D-ala) (periplasm) | Three linked disacharide pentapeptide murein units (uncrosslinked, middle of chain) => 2 D-Alanine + Three disacharide linked murein units (pentapeptide crosslinked tetrapeptide (A2pm->D-ala) tetrapeptide corsslinked tetrapeptide (A2pm->D-ala)) (middle of chain) | periplasm | - | WP_082924230.1 or WP_082924515.1 or WP_082924525.1 | -
Murein D,D-carboxypeptidase (murein5px4px4p) (periplasm) | H2O + Three disacharide linked murein units (pentapeptide crosslinked tetrapeptide (A2pm->D-ala) tetrapeptide corsslinked tetrapeptide (A2pm->D-ala)) (middle of chain) => D-Alanine + Three disacharide linked murein units (tetrapeptide crosslinked tetrapeptide (A2pm->D-ala) & tetrapeptide corsslinked tetrapeptide (A2pm->D-ala)) (middle of chain) | periplasm | 3.4.16.4 | WP_066761829.1 | -

Genes: WP_082924230.1, WP_082924515.1, WP_082924525.1, WP_066761829.1, WP_066762044.1, WP_082924316.1, WP_066763381.1

Subsystem: Murein Biosynthesis